# Vesicle trafficking > post-Golgi trafficking > vesicle tethering > TRAPP-III-complex-specific components > component TRAPPC11

Organism: Arabidopsis thaliana
Source: MapMan bin assignment (PLAZA 5.0)

Genes assigned to this bin (1):
- AT5G65950 (trafficking protein particle complex subunit-like protein)

Identifier: 22.3.4.7.2
Parent bin: Vesicle trafficking > post-Golgi trafficking > vesicle tethering > TRAPP-III-complex-specific components
